Organism: Porphyromonas endodontalis ATCC 35406. Proteins placed by automatic annotation (unreviewed entries).

Sub-pathway: 7,8-diaminononanoate from 8-amino-7-oxononanoate (SAM route)
Step 1 of 1: adenosylmethionine--8-amino-7-oxononanoate transaminase (EC 2.6.1.62). Genes: bioA (POREN0001_0177, C3JAE1)
  (8S)-8-amino-7-oxononanoate + S-adenosyl-L-methionine = S-adenosyl-4-methylsulfanyl-2-oxobutanoate + (7R,8S)-7,8-diammoniononanoate [RHEA:16861]

Sub-pathway: biotin from 7,8-diaminononanoate
Step 1 of 2: dethiobiotin synthase (EC 6.3.3.3). Genes: bioD (POREN0001_0581, C3J8R2)
  (7R,8S)-7,8-diammoniononanoate + CO2 + ATP = (4R,5S)-dethiobiotin + ADP + phosphate + 3 H(+) [RHEA:15805]
  (7R,8S)-8-amino-7-(carboxyamino)nonanoate + ATP = (4R,5S)-dethiobiotin + ADP + phosphate + H(+) [RHEA:63684]
Step 2 of 2: biotin synthase (EC 2.8.1.6). Genes: bioB (POREN0001_0708, C3JD21)
  (4R,5S)-dethiobiotin + (sulfur carrier)-SH + 2 reduced [2Fe-2S]-[ferredoxin] + 2 S-adenosyl-L-methionine = (sulfur carrier)-H + biotin + 2 5'-deoxyadenosine + 2 L-methionine + 2 oxidized [2Fe-2S]-[ferredoxin] [RHEA:22060]

Not placed at a step:
Member: malonyl-[acyl-carrier protein] O-methyltransferase (EC 2.1.1.197). Genes: bioC (POREN0001_1549, C3J8Y2)
  malonyl-[ACP] + S-adenosyl-L-methionine = malonyl-[ACP] methyl ester + S-adenosyl-L-homocysteine [RHEA:17105]

Pathway: biotin biosynthesis (cofactor biosynthesis) in Porphyromonas endodontalis ATCC 35406.
